Organism: Aegilops tauschii
Source: MapMan bin assignment (PLAZA 5.0)

Genes assigned to this bin (3):
- AET2Gv20437700
- AET2Gv20438900
- AET6Gv20862900

MapMan bin: Solute transport > carrier-mediated transport > nucleoside transporter (ENT)
Identifier: 24.2.16
Parent bin: Solute transport > carrier-mediated transport
